NAD(+) biosynthesis in Galliscardovia ingluviei

Class: Cofactor biosynthesis. Proteins placed by automatic annotation (unreviewed entries).

Sub-pathway: nicotinate D-ribonucleotide from nicotinate
Step 1 of 1: nicotinate phosphoribosyltransferase (EC 6.3.4.21). Genes: GCM10007377_14500 (A0A8J3EZD5)
  5-phospho-alpha-D-ribose 1-diphosphate + nicotinate + ATP + H2O = nicotinate beta-D-ribonucleotide + ADP + phosphate + diphosphate [RHEA:36163]

Sub-pathway: deamido-NAD(+) from nicotinate D-ribonucleotide
Step 1 of 1: nicotinate-nucleotide adenylyltransferase (EC 2.7.7.18). Genes: nadD (GCM10007377_04460, A0A8J3AF29)
  nicotinate beta-D-ribonucleotide + ATP + H(+) = deamido-NAD(+) + diphosphate [RHEA:22860]

Sub-pathway: NAD(+) from deamido-NAD(+) (L-Gln route)
Step 1 of 1: NAD(+) synthase (glutamine-hydrolyzing) (EC 6.3.5.1). Genes: nadE (GCM10007377_05080, A0A8J3ALV7)
  deamido-NAD(+) + L-glutamine + ATP + H2O = L-glutamate + AMP + diphosphate + NAD(+) + H(+) [RHEA:24384]
